Organism: Amnibacterium setariae. Proteins placed by automatic annotation (unreviewed entries).

Sub-pathway: D-fructose 6-phosphate from N-acetylneuraminate
Step 5 of 5: glucosamine-6-phosphate deaminase (EC 3.5.99.6). Genes: nagB (D1781_09650, A0A3A1TYQ2)
  alpha-D-glucosamine 6-phosphate + H2O = beta-D-fructose 6-phosphate + NH4(+) [RHEA:12172]

Pathway: N-acetylneuraminate degradation (amino-sugar metabolism) in Amnibacterium setariae.
